L-homocysteine biosynthesis in Corynebacterium hylobatis

Class: Amino-acid biosynthesis. Proteins placed by automatic annotation (unreviewed entries).

Sub-pathway: L-homocysteine from S-adenosyl-L-homocysteine
Step 1 of 1: adenosylhomocysteinase (EC 3.13.2.1). Genes: ahcY (EAH68_11230, A0A3S0C028)
  S-adenosyl-L-homocysteine + H2O = L-homocysteine + adenosine [RHEA:21708]
